ABHD4: predicted functional interactions
Reactome functional interaction network. Organism: Homo sapiens.

ABHD4 has a predicted functional interaction (classifier score) with DGAT2L6 (0.91).